RNA processing > organelle machinery > RNA modification > C-to-U RNA editing > RNA editing factor (ORRM)
Manihot esculenta, MapMan bin assignment (MapMan store resource 540)

Identifier: 16.6.2.2.2
Parent bin: RNA processing > organelle machinery > RNA modification > C-to-U RNA editing

Genes assigned to this bin (7):
manes.15g079200 LOC110612415 LOC110630977 LOC110600734 LOC110625358 LOC110612126 LOC110618022
